Taurine and hypotaurine metabolism - Planctomicrobium limosum
KEGG pathway plio00430
Organism: Planctomicrobium limosum (Prokaryotes > Bacteria > Planctomycetota > Planctomicrobium)
Genes are placed on KEGG's reference pathway by orthology. The organism may not use every step.
Only part of this genome's gene assignments is listed here.
Class: Metabolism > Metabolism of other amino acids

Reactions
Acetyl-CoA <=> Acetyl phosphate. Acetyl-CoA + Orthophosphate <=> CoA + Acetyl phosphate (R00230, EC 2.3.1.8). Catalysed by putative phosphotransacetylase: pduL (SH527x_003899).
